# N-Glycan biosynthesis - Plutella xylostella (diamondback moth)
KEGG pathway pxy00510
Organism: Plutella xylostella (diamondback moth) (Eukaryotes > Animals > Insects > Lepidoptera)
Genes are placed on KEGG's reference pathway by orthology. The organism may not use every step.
Class: Metabolism > Glycan biosynthesis and metabolism

N-glycans or asparagine-linked glycans are major constituents of glycoproteins in eukaryotes. N-glycans are covalently attached to asparagine with the consensus sequence of Asn-X-Ser/Thr by an N-glycosidic bond, GlcNAc b1- Asn. Biosynthesis of N-glycans begins on the cytoplasmic face of the ER membrane with the transferase reaction of UDP-GlcNAc and the lipid-like precursor P-Dol (dolichol phosphate) to generate GlcNAc a1- PP-Dol. After sequential addition of monosaccharides by ALG glycosyltransferases, the N-glycan precursor is attached by the OST (oligosaccharyltransferase) complex to the polypeptide chain that is being synthesized and translocated through the ER membrane. The protein-bound N-glycan precursor is subsequently trimmed, extended, and modified in the ER and Golgi by a complex series of reactions catalyzed by membrane-bound glycosidases and glycosyltransferases. N-glycans thus synthesized are classified into three types: high-mannose type, complex type, and hybrid type. Defects in N-glycan biosynthesis lead to a variety of human diseases known as congenital disorders of glycosylation.

## N-glycan precursor biosynthesis (module M00055, partly present)
(1) Dolichyl phosphate => N-Acetyl-D-glucosaminyldiphosphodolichol. UDP-N-acetyl-alpha-D-glucosamine + Dolichyl phosphate <=> UMP + N-Acetyl-D-glucosaminyldiphosphodolichol (R05969, EC 2.7.8.15). Catalysed by UDP-N-acetylglucosamine--dolichyl-phosphate N-acetylglucosaminephosphotransferase: Alg7 (105389880).
(2) N-Acetyl-D-glucosaminyldiphosphodolichol => N,N'-Chitobiosyldiphosphodolichol. UDP-N-acetyl-D-glucosamine + N-Acetyl-D-glucosaminyldiphosphodolichol <=> UDP + N,N'-Chitobiosyldiphosphodolichol (R05970, EC 2.4.1.141). Catalysed by beta-1,4-N-acetylglucosaminyltransferase: LOC105386462 (105386462); beta-1,4-N-acetylglucosaminyltransferase: Alg14 (105390630).
(3) N,N'-Chitobiosyldiphosphodolichol => (GlcNAc)2 (Man)1 (PP-Dol)1. GDP-D-mannose + N,N'-Chitobiosyldiphosphodolichol <=> GDP + G00003 (R05972, EC 2.4.1.142). Catalysed by beta-1,4-mannosyltransferase: Alg1 (105383608).
(4) (GlcNAc)2 (Man)1 (PP-Dol)1 => (GlcNAc)2 (Man)2 (PP-Dol)1. GDP-D-mannose + G00003 <=> GDP + G00004 (R05973, EC 2.4.1.132). Catalysed by alpha-1,3/alpha-1,6-mannosyltransferase: Alg2 (105390412).
(5) (GlcNAc)2 (Man)2 (PP-Dol)1 => (GlcNAc)2 (Man)3 (PP-Dol)1. GDP-D-mannose + G00004 <=> GDP + G00005 (R06238, EC 2.4.1.257). Catalysed by alpha-1,3/alpha-1,6-mannosyltransferase: Alg2.
(6) (GlcNAc)2 (Man)3 (PP-Dol)1 => (GlcNAc)2 (Man)4 (PP-Dol)1. G00005 + GDP-D-mannose <=> G10526 + GDP (R06127, EC 2.4.1.131). Catalysed by alpha-1,2-mannosyltransferase: Alg11 (105393383).
(7) (GlcNAc)2 (Man)4 (PP-Dol)1 => (GlcNAc)2 (Man)5 (PP-Dol)1. G10526 + GDP-D-mannose <=> G00006 + GDP (R06128, EC 2.4.1.131). Catalysed by alpha-1,2-mannosyltransferase: Alg11.
(8) (GlcNAc)2 (Man)5 (PP-Dol)1 => (GlcNAc)2 (Man)6 (PP-Dol)1. Dolichyl phosphate D-mannose + G00006 <=> Dolichyl phosphate + G10595 (R06258, EC 2.4.1.258). Catalysed by alpha-1,3-mannosyltransferase: Alg3 (105398112).
(9) (GlcNAc)2 (Man)6 (PP-Dol)1 => (GlcNAc)2 (Man)7 (PP-Dol)1. Reaction R06259. No gene is listed for this step.
(10) (GlcNAc)2 (Man)7 (PP-Dol)1 => (GlcNAc)2 (Man)8 (PP-Dol)1. Dolichyl phosphate D-mannose + G10596 <=> Dolichyl phosphate + G10597 (R06260, EC 2.4.1.260). Catalysed by alpha-1,6-mannosyltransferase: Alg12 (105392967).
(11) (GlcNAc)2 (Man)8 (PP-Dol)1 => (GlcNAc)2 (Man)9 (PP-Dol)1. Reaction R06261. No gene is listed for this step.
(12) From the substrate of step 1: Dolichyl phosphate => Dolichyl beta-D-glucosyl phosphate. UDP-glucose + Dolichyl phosphate <=> UDP + Dolichyl beta-D-glucosyl phosphate (R01005, EC 2.4.1.117). Catalysed by dolichyl-phosphate beta-glucosyltransferase: wol (105385076).
(13) Dolichyl beta-D-glucosyl phosphate + (GlcNAc)2 (Man)9 (PP-Dol)1 => (Glc)1 (GlcNAc)2 (Man)9 (PP-Dol)1. Dolichyl D-glucosyl phosphate + G00007 <=> Dolichyl phosphate + G10598 (R06262, EC 2.4.1.267). Catalysed by alpha-1,3-glucosyltransferase: gny (105382225).
(14) (Glc)1 (GlcNAc)2 (Man)9 (PP-Dol)1 => (Glc)2 (GlcNAc)2 (Man)9 (PP-Dol)1. Dolichyl D-glucosyl phosphate + G10598 <=> Dolichyl phosphate + G10599 (R06263, EC 2.4.1.265). Catalysed by alpha-1,3-glucosyltransferase: xit (105385645).
(15) (Glc)2 (GlcNAc)2 (Man)9 (PP-Dol)1 => (Glc)3 (GlcNAc)2 (Man)9 (PP-Dol)1. Dolichyl D-glucosyl phosphate + G10599 <=> Dolichyl phosphate + G00008 (R06264, EC 2.4.1.256). Catalysed by alpha-1,2-glucosyltransferase: Alg10 (105387794).

## Further reactions
  (GlcNAc)3 (Man)5 (Asn)1 => (GlcNAc)3 (Man)3 (Asn)1. G00013 + 2 H2O <=> G00014 + 2 alpha-D-Mannose (R05984, EC 3.2.1.114). Catalysed by alpha-mannosidase II: alpha-Man-IIa (105380392).
  (GlcNAc)3 (Man)3 (Asn)1 => (GlcNAc)4 (Man)3 (Asn)1. UDP-N-acetyl-D-glucosamine + G00014 <=> UDP + G00015 (R05985, EC 2.4.1.143). Catalysed by alpha-1,6-mannosyl-glycoprotein beta-1,2-N-acetylglucosaminyltransferase: Mgat2 (105387933), LOC105389083 (105389083), LOC105387461 (105387461).
  (GlcNAc)4 (Man)3 (Asn)1 => Core fucose. GDP-L-fucose + G00015 <=> GDP + Core fucose (R05988, EC 2.4.1.68). Catalysed by glycoprotein 6-alpha-L-fucosyltransferase: FucT6 (105386852).
  (GlcNAc)2 (Man)9 (Asn)1 => (GlcNAc)2 (Man)8 (Asn)1. H2O + G00011 <=> D-Mannose + G10694 (R06722, EC 3.2.1.209). Catalysed by endoplasmic reticulum Man9GlcNAc2 1,2-alpha-mannosidase: alpha-Man-Ib (125491206).
  (GlcNAc)2 (Man)8 (Asn)1 => (GlcNAc)2 (Man)5 (Asn)1. G10694 + 3 H2O <=> G00012 + 3 D-Mannose (R12479, EC 3.2.1.113). Catalysed by mannosyl-oligosaccharide alpha-1,2-mannosidase: 105387263.
  (Glc)3 (GlcNAc)2 (Man)9 (PP-Dol)1 + Protein asparagine => Dolichyl diphosphate + (Glc)3 (GlcNAc)2 (Man)9 (Asn)1. Protein asparagine + G00008 <=> Dolichyl diphosphate + G00009 (R05976, EC 2.4.99.18). Catalysed by dolichyl-diphosphooligosaccharide---protein glycosyltransferase: Stt3B (105380797); dolichyl-diphosphooligosaccharide---protein glycosyltransferase subunit 1 (ribophorin I): LOC105393046 (105393046); dolichyl-diphosphooligosaccharide---protein glycosyltransferase subunit 2 (ribophorin II): OstDelta (105382589); dolichyl-diphosphooligosaccharide---protein glycosyltransferase subunit DAD1/OST2: Dad1 (105390295); dolichyl-diphosphooligosaccharide---protein glycosyltransferase subunit DDOST/WBP1: Ost48 (105391032); dolichyl-diphosphooligosaccharide---protein glycosyltransferase subunit MAGT1/TUSC3: Ostgamma (105390387), LOC105381326 (105381326); oligosaccharyltransferase complex subunit OSTC: 105384354; transmembrane protein 258: kud (105384002).
  Dolichol => Dolichyl phosphate. CTP + Dolichol <=> CDP + Dolichyl phosphate (R01018, EC 2.7.1.108). Catalysed by dolichol kinase: Dolk (105382800).
  (GlcNAc)2 (Man)5 (Asn)1 => (GlcNAc)3 (Man)5 (Asn)1. UDP-N-acetyl-D-glucosamine + G00012 <=> UDP + G00013 (R05983, EC 2.4.1.101). Catalysed by alpha-1,3-mannosyl-glycoprotein beta-1,2-N-acetylglucosaminyltransferase: gly (105381303).
  Dolichyl diphosphate => Dolichyl phosphate. Dolichyl diphosphate + H2O <=> Dolichyl phosphate + Orthophosphate (R01004, EC 3.6.1.43). Catalysed by dolichyldiphosphatase: LOC105398468 (105398468).
  Polyprenol => Dolichol. Dolichol + NADP+ <=> Polyprenol + NADPH + H+ (R12299, EC 1.3.1.94). Catalysed by 3-oxo-5-alpha-steroid 4-dehydrogenase 3 / polyprenol reductase: LOC105381317 (105381317).
  ditrans,polycis-Polyprenal => Dolichal. Dolichal + NADP+ <=> ditrans,polycis-Polyprenal + NADPH + H+ (R13444, EC 1.3.1.94). Catalysed by 3-oxo-5-alpha-steroid 4-dehydrogenase 3 / polyprenol reductase: LOC105381317.

## Interactions and regulation (reference wiring, genes placed by orthology)
  alpha-Man-Ib is linked to 105387263 [MAN1A_C] (relation type not given).
  105387263 [MAN1A_C] is linked to gly (relation type not given).

## Modules complete in this genome
  N-glycosylation by oligosaccharyltransferase (M00072)
